Nitrogen metabolism in Allofranklinella schreckenbergeri
Subsystem of 1076744.3 (emmamglass/ProbioticsAndWomensHealth), a genome-scale metabolic model of Allofranklinella schreckenbergeri. It holds 6 reactions and 9 genes.
The model file names no subsystems; reactions are grouped by the subsystem or pathway that their identifiers have in BiGG, VMH, KEGG or MetaCyc, so a group may be only a fragment of its pathway.
The model names genes by KEGG entries, such as aaa:Acav_2592. These are probably homologs, not this organism's own genes.

1. ATP:carbamate phosphotransferase (rxn01016_c), EC 2.7.2.2
   Carbamate + ATP <=> ADP + Carbamoylphosphate  (cytosol)
   Genes: aaa:Acav_2592 or lih:L63ED372_01543 or haxi:HAALTHF_04080n

2. reduced ferredoxin:dinitrogen oxidoreductase (ATP-hydrolysing) (rxn06874_c), EC 1.18.6.1
   N2 + 16 H2O + 16 ATP + 8 Reducedferredoxin <=> 16 ADP + 16 Phosphate + 2 NH3 + 6 H+ + 8 Oxidizedferredoxin + H2  (cytosol)
   Genes: cki:Calkr_1798 or mka:MK1416

3. ethylnitronate:oxygen 2-oxidoreductase (nitrite-forming) (rxn14250_c), EC 1.13.12.16
   Ethylnitronate + O2 + H+ + FMNH2 <=> H2O + FMN + Acetaldehyde + Nitrite  (cytosol)
   Genes: vpe:Varpa_2326 or rgu:A4W93_06685

4. Nitrite Reductase (No-Forming) (rxn35316_c), EC 1.7.2.1
   H+ + Nitrite + Cytochrome c2+ <=> NO + H2O + Cytochrome c3+  (cytosol)
   Genes: oto:ADJ79_10530

5. ammonia:ferricytochrome-c oxidoreductase (rxn03978_c), EC 1.7.2.2
   2 H2O + NH3 + 6 Cytochrome c3+ <=> 7 H+ + Nitrite + 6 Cytochrome c2+  (cytosol)
   Genes: aah:CF65_00041

6. Nitric-Oxide:Oxidized Azurin Oxidoreductase (rxn05890_c), EC 1.7.2.1
   Oxidized azurin + H2O + NO <=> Reduced azurin + H+ + Nitrite  (cytosol)
   Genes: oto:ADJ79_10530